Glycogen biosynthesis in Salmo salar

Class: Glycan biosynthesis. Proteins placed by automatic annotation (unreviewed entries).

Member: glycogen(starch) synthase (EC 2.4.1.11). Genes: LOC106601986 (A0A1S3RDR3)
  [(1->4)-alpha-D-glucosyl](n) + UDP-alpha-D-glucose = [(1->4)-alpha-D-glucosyl](n+1) + UDP + H(+) [RHEA:18549]
Member: UTP--glucose-1-phosphate uridylyltransferase (EC 2.7.7.9). Genes: ugp2 (B5DG98), ugpa (A0A1S3L6H8), LOC106585850 (A0A1S3PK65)
  alpha-D-glucose 1-phosphate + UTP + H(+) = UDP-alpha-D-glucose + diphosphate [RHEA:19889]
Other members. Genes: ugpa (A0A1S2X0I0)
